# Protein modification > phosphorylation > AGC protein kinase superfamily > protein kinase (AGC-VII/NDR)

Organism: Saccharum spontaneum
Source: MapMan bin assignment (PLAZA 5.0)

Genes assigned to this bin (20):
- Sspon.01G0019340-1A
- Sspon.01G0019340-1P
- Sspon.01G0019340-2B
- Sspon.01G0041060-1B
- Sspon.01G0041060-2C
- Sspon.01G0041060-3D
- Sspon.02G0030950-1A
- Sspon.02G0030950-2B
- Sspon.02G0030950-3C
- Sspon.02G0030950-4D
- Sspon.03G0022650-1A
- Sspon.03G0022650-1P
- Sspon.03G0022650-2C
- Sspon.03G0022650-3D
- Sspon.07G0004540-1A
- Sspon.07G0004540-2B
- Sspon.07G0004540-3C
- Sspon.07G0004540-4D
- Sspon.07G0022800-1B
- Sspon.07G0035670-1D

Identifier: 18.4.6.4
Parent bin: Protein modification > phosphorylation > AGC protein kinase superfamily
